Organism: Saccharopolyspora phatthalungensis. Proteins placed by automatic annotation (unreviewed entries).

Member: beta-ketoacyl-[acyl-carrier-protein] synthase I (EC 2.3.1.41); beta-ketoacyl-[acyl-carrier-protein] synthase II (EC 2.3.1.179). Genes: BJ970_000436 (A0A840PRG9)
  a fatty acyl-[ACP] + malonyl-[ACP] + H(+) = a 3-oxoacyl-[ACP] + holo-[ACP] + CO2 [RHEA:22836]
  (9Z)-hexadecenoyl-[ACP] + malonyl-[ACP] + H(+) = 3-oxo-(11Z)-octadecenoyl-[ACP] + holo-[ACP] + CO2 [RHEA:55040]
Other members. Genes: acpP (BJ970_000435, A0A840Q070), BJ970_004288 (A0A840Q7S0)

Pathway: fatty acid biosynthesis (lipid metabolism) in Saccharopolyspora phatthalungensis.
